Siroheme biosynthesis in Methanolobus zinderi

Class: Porphyrin-containing compound metabolism. Proteins placed by automatic annotation (unreviewed entries).

Sub-pathway: sirohydrochlorin from precorrin-2
Step 1 of 1: precorrin-2 dehydrogenase (EC 1.3.1.76). Genes: HWN40_09420 (A0A7D5E8H3)
  precorrin-2 + NAD(+) = sirohydrochlorin + NADH + 2 H(+) [RHEA:15613]
